Organism: Corynebacterium lowii. Proteins placed by automatic annotation (unreviewed entries).

Other members. Genes: pmt (Clow_01737, A0A0Q1E0J8)

Pathway: protein glycosylation (protein modification) in Corynebacterium lowii.
